Myo-inositol biosynthesis in Claviceps africana

Class: Polyol metabolism. Proteins placed by automatic annotation (unreviewed entries).

Sub-pathway: myo-inositol from D-glucose 6-phosphate
Step 1 of 2: inositol-3-phosphate synthase (EC 5.5.1.4). Genes: E4U42_007928 (A0A8K0J0T4)
  D-glucose 6-phosphate = 1D-myo-inositol 3-phosphate [RHEA:10716]
Step 2 of 2: inositol-phosphate phosphatase (EC 3.1.3.25). Genes: E4U42_004191 (A0A8K0J6N2)
  a myo-inositol phosphate + H2O = myo-inositol + phosphate [RHEA:24056]
